Organism: Fragaria vesca
Source: MapMan bin assignment (PLAZA 5.0)

Genes assigned to this bin (2):
- FvH4_5g12961
- FvH4_1g12151

MapMan bin: Coenzyme metabolism > chlorophyll metabolism > chlorophyll biosynthesis > protochlorophyllide oxidoreductase (POR) activities > light-dependent POR chaperone (CPP1)
Identifier: 7.13.1.4.2
Parent bin: Coenzyme metabolism > chlorophyll metabolism > chlorophyll biosynthesis > protochlorophyllide oxidoreductase (POR) activities
